Organism: Iodobacter ciconiae. Proteins placed by automatic annotation (unreviewed entries).

Sub-pathway: L-glutamate from L-proline
Step 2 of 2: L-glutamate gamma-semialdehyde dehydrogenase (EC 1.2.1.88); proline dehydrogenase (EC 1.5.5.2). Genes: EJO50_02135 (A0A3S8ZPI7)
  L-glutamate 5-semialdehyde + NAD(+) + H2O = L-glutamate + NADH + 2 H(+) [RHEA:30235]
  L-proline + a quinone = (S)-1-pyrroline-5-carboxylate + a quinol + H(+) [RHEA:23784]

Pathway: L-proline degradation into L-glutamate (amino-acid degradation) in Iodobacter ciconiae.
